Clusters of the STRING functional association network
Organism: Enterobacter ludwigii

Mixed, incl. Selenotransferase activity, and Mga helix-turn-helix domain: EcWSU1_00441, EcWSU1_00443, EcWSU1_00444, GCA_900068845_01092, selA, EcWSU1_00447, GCA_900068845_01095
Mixed, incl. Sulfatase, and OmpA family: GCA_900068845_03061, GCA_900068845_03062, GCA_900068845_03063, GCA_900068845_03064, GCA_900068845_03065
Mixed, incl. DNA metabolic process, and Toxin-antitoxin complex: GCA_900068845_00358, GCA_900068845_00359, GCA_900068845_00360, GCA_900068845_00361, GCA_900068845_00362, GCA_900068845_00363, GCA_900068845_00364, GCA_900068845_00365, GCA_900068845_00467, GCA_900068845_00486, GCA_900068845_01140, GCA_900068845_01793, GCA_900068845_01795, GCA_900068845_01796, GCA_900068845_01797, GCA_900068845_01798, GCA_900068845_01799, GCA_900068845_01800, GCA_900068845_01801, GCA_900068845_01802, GCA_900068845_01803, GCA_900068845_01805, GCA_900068845_01806, GCA_900068845_01807, GCA_900068845_01808, GCA_900068845_01809, GCA_900068845_01905, GCA_900068845_01906, GCA_900068845_01907, GCA_900068845_01908, GCA_900068845_01909, GCA_900068845_01910, GCA_900068845_01927, GCA_900068845_01928, GCA_900068845_01929, GCA_900068845_02486, GCA_900068845_02498, GCA_900068845_02502, GCA_900068845_02503, GCA_900068845_02504, GCA_900068845_02583, GCA_900068845_02859, GCA_900068845_02860, GCA_900068845_03035, GCA_900068845_03036, GCA_900068845_03198, GCA_900068845_03453, GCA_900068845_03828, GCA_900068845_03874, yceA, GCA_900068845_04222, GCA_900068845_04223, GCA_900068845_04349, GCA_900068845_04350, GCA_900068845_04351, GCA_900068845_04398, GCA_900068845_04399, GCA_900068845_04400
Mixed, incl. DNA integration, and Toxin-antitoxin complex: GCA_900068845_00360, GCA_900068845_00361, GCA_900068845_00362, GCA_900068845_00363, GCA_900068845_00364, GCA_900068845_00365, GCA_900068845_00467, GCA_900068845_00486, GCA_900068845_01140, GCA_900068845_01927, GCA_900068845_01928, GCA_900068845_01929, GCA_900068845_02486, GCA_900068845_02498, GCA_900068845_02502, GCA_900068845_02503, GCA_900068845_02504, GCA_900068845_02583, GCA_900068845_02859, GCA_900068845_02860, GCA_900068845_03035, GCA_900068845_03036, GCA_900068845_03198, GCA_900068845_03453, GCA_900068845_03828, GCA_900068845_03874, yceA, GCA_900068845_04222, GCA_900068845_04223, GCA_900068845_04398, GCA_900068845_04399, GCA_900068845_04400
Mixed, incl. DNA integration, and Homeodomain-like domain: GCA_900068845_00360, GCA_900068845_00361, GCA_900068845_00362, GCA_900068845_00363, GCA_900068845_00364, GCA_900068845_00365, GCA_900068845_00486, GCA_900068845_01140, GCA_900068845_02486, GCA_900068845_02498, GCA_900068845_02502, GCA_900068845_02503, GCA_900068845_02504, GCA_900068845_03198, GCA_900068845_03453, GCA_900068845_03828, GCA_900068845_03874, yceA
Mixed, incl. DNA strand exchange activity, and RNA-directed DNA polymerase activity: GCA_900068845_00363, GCA_900068845_00364, GCA_900068845_01140, GCA_900068845_02486, GCA_900068845_02498, GCA_900068845_03198, GCA_900068845_03453
Homeodomain-like domain, and DNA integration: GCA_900068845_00360, GCA_900068845_00361, GCA_900068845_00362, GCA_900068845_00486, GCA_900068845_02502, GCA_900068845_02503, GCA_900068845_02504, GCA_900068845_03828
Mixed, incl. Toxin-antitoxin complex, and Fic/DOC family: GCA_900068845_00467, GCA_900068845_01927, GCA_900068845_01928, GCA_900068845_01929, GCA_900068845_02583, GCA_900068845_02859, GCA_900068845_02860, GCA_900068845_03035, GCA_900068845_03036, GCA_900068845_04222, GCA_900068845_04223, GCA_900068845_04398, GCA_900068845_04399, GCA_900068845_04400
Toxin-antitoxin complex, and Malate:quinone oxidoreductase (Mqo): GCA_900068845_00467, GCA_900068845_02583, GCA_900068845_02859, GCA_900068845_02860, GCA_900068845_04398, GCA_900068845_04399, GCA_900068845_04400
Mixed, incl. Ami_3, and Pyridine nucleotide metabolic process: GCA_900068845_00604, GCA_900068845_00613, GCA_900068845_00666, yjeS, GCA_900068845_01043, GCA_900068845_01044, GCA_900068845_01045, miaA, hfq, hflX, yjeT, GCA_900068845_02148, GCA_900068845_02367
Mostly uncharacterized, incl. C-5 cytosine-specific DNA methylase, and SOS response: GCA_900068845_00358, GCA_900068845_00359, GCA_900068845_01793, GCA_900068845_01795, GCA_900068845_01796, GCA_900068845_01797, GCA_900068845_01798, GCA_900068845_01799, GCA_900068845_01800, GCA_900068845_01801, GCA_900068845_01802, GCA_900068845_01803, GCA_900068845_01805, GCA_900068845_01806, GCA_900068845_01807, GCA_900068845_01808, GCA_900068845_01809, GCA_900068845_01905, GCA_900068845_01906, GCA_900068845_01907, GCA_900068845_01908, GCA_900068845_01909, GCA_900068845_01910, GCA_900068845_04349, GCA_900068845_04350, GCA_900068845_04351
Mostly uncharacterized, incl. Replication protein P, and Bacteriophage CII protein: GCA_900068845_01793, GCA_900068845_01795, GCA_900068845_01796, GCA_900068845_01797, GCA_900068845_01798, GCA_900068845_01799, GCA_900068845_01800, GCA_900068845_01801, GCA_900068845_01802, GCA_900068845_01803, GCA_900068845_01805, GCA_900068845_01806, GCA_900068845_01807, GCA_900068845_01808, GCA_900068845_01809
Mixed, incl. DNA secondary structure binding, and Sulfate reduction: GCA_900068845_01795, GCA_900068845_01796, GCA_900068845_01798, GCA_900068845_01799, GCA_900068845_01801
Mixed, incl. AMIN domain, and LSM domain superfamily: yjeS, GCA_900068845_01043, GCA_900068845_01044, GCA_900068845_01045, miaA, hfq, hflX
Mixed, incl. Replication protein P, and Bacteriophage CII protein: GCA_900068845_01803, GCA_900068845_01805, GCA_900068845_01806, GCA_900068845_01807, GCA_900068845_01808
Mixed, incl. C-5 cytosine-specific DNA methylase, and Sporulation: GCA_900068845_00358, GCA_900068845_00359, GCA_900068845_01905, GCA_900068845_01906, GCA_900068845_01907, GCA_900068845_01908, GCA_900068845_01909, GCA_900068845_01910, GCA_900068845_04349, GCA_900068845_04350, GCA_900068845_04351
Mixed, incl. Mismatch repair, and C-5 cytosine-specific DNA methylase: GCA_900068845_01906, GCA_900068845_01907, GCA_900068845_01908, GCA_900068845_01909, GCA_900068845_01910
Mixed, incl. Pfam phage integrase family, and Biofilm development protein YmgB/AriR: GCA_900068845_01141, GCA_900068845_01142, GCA_900068845_01143, GCA_900068845_01144, GCA_900068845_01145, GCA_900068845_04037, GCA_900068845_04038, GCA_900068845_04041, GCA_900068845_04042, GCA_900068845_04043, GCA_900068845_04044, GCA_900068845_04045
Mixed, incl. Pfam phage integrase family, and Biofilm development protein YmgB/AriR: GCA_900068845_04037, GCA_900068845_04038, GCA_900068845_04041, GCA_900068845_04042, GCA_900068845_04043, GCA_900068845_04044, GCA_900068845_04045
Mixed, incl. Protein complex oligomerization, and Pfam phage integrase family: GCA_900068845_01141, GCA_900068845_01142, GCA_900068845_01143, GCA_900068845_01144, GCA_900068845_01145
Mostly uncharacterized, incl. Defense response, and Protein of unknown function (DUF3577): GCA_900068845_00369, GCA_900068845_00370, GCA_900068845_00371, GCA_900068845_00372, GCA_900068845_00373, GCA_900068845_00374, GCA_900068845_00375, GCA_900068845_00376, GCA_900068845_00377, GCA_900068845_00378, GCA_900068845_00379, GCA_900068845_00380, GCA_900068845_00381, GCA_900068845_00382, GCA_900068845_00383, GCA_900068845_00384, GCA_900068845_00385, GCA_900068845_00386, GCA_900068845_00387, GCA_900068845_00388, GCA_900068845_00389, GCA_900068845_00390, GCA_900068845_00391, GCA_900068845_00393, GCA_900068845_00394, GCA_900068845_00395, GCA_900068845_01241, GCA_900068845_01242, GCA_900068845_01243, GCA_900068845_01244, GCA_900068845_01245, GCA_900068845_01246, GCA_900068845_01247, GCA_900068845_03271, GCA_900068845_03272, GCA_900068845_03273, GCA_900068845_03274, GCA_900068845_03275
Mostly uncharacterized, incl. Protein of unknown function (DUF3577), and Glutathione oxidoreductase activity: GCA_900068845_00369, GCA_900068845_00370, GCA_900068845_00371, GCA_900068845_00372, GCA_900068845_00373, GCA_900068845_00374, GCA_900068845_00375, GCA_900068845_00376, GCA_900068845_00377, GCA_900068845_00378, GCA_900068845_00379, GCA_900068845_00380, GCA_900068845_00381, GCA_900068845_00382, GCA_900068845_00383, GCA_900068845_00384, GCA_900068845_00385, GCA_900068845_00386, GCA_900068845_00387, GCA_900068845_00388, GCA_900068845_00389, GCA_900068845_00390, GCA_900068845_00391, GCA_900068845_00393, GCA_900068845_00394, GCA_900068845_00395, GCA_900068845_01241, GCA_900068845_01242, GCA_900068845_01243, GCA_900068845_01244, GCA_900068845_01245, GCA_900068845_01246, GCA_900068845_01247
Mostly uncharacterized, incl. Defense response, and Protein of unknown function (DUF3262): GCA_900068845_00369, GCA_900068845_00370, GCA_900068845_00371, GCA_900068845_00372, GCA_900068845_00373, GCA_900068845_00374, GCA_900068845_00375, GCA_900068845_00376, GCA_900068845_00377, GCA_900068845_00378, GCA_900068845_00379, GCA_900068845_00380, GCA_900068845_00381, GCA_900068845_00382, GCA_900068845_00383, GCA_900068845_00384, GCA_900068845_00385, GCA_900068845_00386, GCA_900068845_00387, GCA_900068845_00388, GCA_900068845_00389, GCA_900068845_00390, GCA_900068845_00391, GCA_900068845_00393, GCA_900068845_00394, GCA_900068845_00395
Mostly uncharacterized, incl. Protein of unknown function (DUF3262), and Plasmid protein of unknown function (Plasmid_RAQPRD): GCA_900068845_00369, GCA_900068845_00370, GCA_900068845_00371, GCA_900068845_00372, GCA_900068845_00373, GCA_900068845_00374, GCA_900068845_00376, GCA_900068845_00377, GCA_900068845_00378, GCA_900068845_00379, GCA_900068845_00380, GCA_900068845_00381, GCA_900068845_00382, GCA_900068845_00383
Hydrolase activity, hydrolyzing O-glycosyl compounds, and Signal: GCA_900068845_00377, GCA_900068845_00378, GCA_900068845_00379, GCA_900068845_00380, GCA_900068845_00381
Lysozyme activity, and Signal: GCA_900068845_00369, GCA_900068845_00370, GCA_900068845_00371, GCA_900068845_00372, GCA_900068845_00373
Mixed, incl. Transglycosylase SLT domain, and Glutathione oxidoreductase activity: GCA_900068845_00375, GCA_900068845_00386, GCA_900068845_00387, GCA_900068845_00388, GCA_900068845_00389, GCA_900068845_00390
Mixed, incl. Protein of unknown function (DUF3577), and Protein of unknown function (DUF2813): GCA_900068845_01241, GCA_900068845_01242, GCA_900068845_01243, GCA_900068845_01244, GCA_900068845_01245, GCA_900068845_01246, GCA_900068845_01247
Mixed, incl. Antimicrobial, and Lyase: GCA_900068845_03271, GCA_900068845_03272, GCA_900068845_03273, GCA_900068845_03274, GCA_900068845_03275
Mostly uncharacterized, incl. HNH nucleases, and SOS response: GCA_900068845_02241, GCA_900068845_02242, GCA_900068845_02243, GCA_900068845_02244, GCA_900068845_02245, GCA_900068845_02246, GCA_900068845_02247, GCA_900068845_02248, GCA_900068845_02249, GCA_900068845_02250, GCA_900068845_02251, GCA_900068845_02252, GCA_900068845_02253, GCA_900068845_02254, GCA_900068845_02255, GCA_900068845_02256, GCA_900068845_02257, EcWSU1_02321, GCA_900068845_02259, GCA_900068845_02260, GCA_900068845_02261, GCA_900068845_02262, GCA_900068845_02263, GCA_900068845_02264, GCA_900068845_02265, GCA_900068845_02266, GCA_900068845_02268, GCA_900068845_02269, GCA_900068845_02270, GCA_900068845_02271, GCA_900068845_02272, GCA_900068845_02273, GCA_900068845_02274, GCA_900068845_02275, GCA_900068845_02276, GCA_900068845_02277, GCA_900068845_02278, GCA_900068845_02279, GCA_900068845_02280, GCA_900068845_02281, GCA_900068845_02282, GCA_900068845_02283, GCA_900068845_02285, GCA_900068845_02286, GCA_900068845_02287, GCA_900068845_02288, GCA_900068845_02289
Ami_3, and Peptidase family M23: GCA_900068845_00604, GCA_900068845_00613, GCA_900068845_00666, GCA_900068845_02148, GCA_900068845_02367
Mostly uncharacterized, incl. Chitin catabolic process, and Phage Mu protein F like protein: GCA_900068845_02241, GCA_900068845_02242, GCA_900068845_02243, GCA_900068845_02244, GCA_900068845_02245, GCA_900068845_02246, GCA_900068845_02247, GCA_900068845_02248, GCA_900068845_02249, GCA_900068845_02250, GCA_900068845_02251, GCA_900068845_02252, GCA_900068845_02253, GCA_900068845_02254, GCA_900068845_02255, GCA_900068845_02256, GCA_900068845_02257, EcWSU1_02321, GCA_900068845_02259, GCA_900068845_02260, GCA_900068845_02261, GCA_900068845_02262, GCA_900068845_02263, GCA_900068845_02264
Mostly uncharacterized, incl. Phage Mu protein F like protein, and Protein of unknown function (DUF1073): GCA_900068845_02241, GCA_900068845_02242, GCA_900068845_02243, GCA_900068845_02244, GCA_900068845_02245, GCA_900068845_02246, GCA_900068845_02247, GCA_900068845_02248, GCA_900068845_02249, GCA_900068845_02250, GCA_900068845_02251, GCA_900068845_02252, GCA_900068845_02253, GCA_900068845_02254, GCA_900068845_02255, GCA_900068845_02256, GCA_900068845_02257, EcWSU1_02321, GCA_900068845_02259
Mostly uncharacterized, incl. Phage Mu protein F like protein, and Protein of unknown function (DUF1073): GCA_900068845_02241, GCA_900068845_02244, GCA_900068845_02248, GCA_900068845_02251, GCA_900068845_02252, GCA_900068845_02253, GCA_900068845_02254, GCA_900068845_02255, GCA_900068845_02256, GCA_900068845_02257, EcWSU1_02321, GCA_900068845_02259
Mixed, incl. Phage Mu protein F like protein, and Coiled coil: GCA_900068845_02241, GCA_900068845_02244, GCA_900068845_02248, GCA_900068845_02251, GCA_900068845_02252, GCA_900068845_02256
Mixed, incl. Protein of unknown function (DUF1073), and P-loop containing nucleoside triphosphate hydrolase: GCA_900068845_02253, GCA_900068845_02255, GCA_900068845_02257, EcWSU1_02321, GCA_900068845_02259
Uncharacterized: GCA_900068845_02242, GCA_900068845_02243, GCA_900068845_02245, GCA_900068845_02246, GCA_900068845_02247
Mostly uncharacterized, incl. HNH nucleases, and Replication protein P: GCA_900068845_02265, GCA_900068845_02266, GCA_900068845_02268, GCA_900068845_02269, GCA_900068845_02270, GCA_900068845_02271, GCA_900068845_02272, GCA_900068845_02273, GCA_900068845_02274, GCA_900068845_02275, GCA_900068845_02276, GCA_900068845_02277, GCA_900068845_02278, GCA_900068845_02279, GCA_900068845_02280, GCA_900068845_02281, GCA_900068845_02282, GCA_900068845_02283, GCA_900068845_02285, GCA_900068845_02286, GCA_900068845_02287
Mostly uncharacterized, incl. Crossover junction endodeoxyribonuclease activity, and HNH nucleases: GCA_900068845_02268, GCA_900068845_02269, GCA_900068845_02270, GCA_900068845_02271, GCA_900068845_02272, GCA_900068845_02273, GCA_900068845_02274, GCA_900068845_02275, GCA_900068845_02276, GCA_900068845_02277, GCA_900068845_02278, GCA_900068845_02279, GCA_900068845_02280, GCA_900068845_02281, GCA_900068845_02282, GCA_900068845_02283
Mixed, incl. Crossover junction endodeoxyribonuclease activity, and HNH nucleases: GCA_900068845_02268, GCA_900068845_02269, GCA_900068845_02271, GCA_900068845_02272, GCA_900068845_02275, GCA_900068845_02283
